NCAPD2: predicted functional interactions
Reactome functional interaction network. Organism: Homo sapiens.

NCAPD2 has a predicted functional interaction (classifier score) with AKAP8 (0.91), ANLN (0.91), ASPM (0.95), AURKA (0.94), BIRC5 (0.95), BUB1 (0.94), BUB1B (0.95), CCNA2 (0.94), CCNF (0.95), CDCA2 (0.94), CDCA3 (0.94), CDCA5 (0.95), CDCA8 (0.95), CENPA (0.93), CENPE (0.95), CENPF (0.96), CEP55 (0.92), CIT (0.88), DCTN1 (0.94), ECT2 (0.96), ERCC6L (0.96), ESPL1 (0.94), FBXO5 (0.93), HELLS (0.88), INCENP (0.93), KIF11 (0.97), KIF14 (0.97), KIF15 (0.95), KIF18B (0.92), KIF20B (0.89), KIF23 (0.95), KIF2C (0.96), KIFC1 (0.95), KNL1 (0.91), MAD2L1 (0.88), MCM4 (0.89), NCAPD3 (0.96), NCAPG2 (0.97), NCAPH2 (0.94), NDC80 (0.95), NEK2 (0.94), NUF2 (0.92), NUSAP1 (0.94), OIP5 (0.90), PBK (0.92), PKMYT1 (0.88), PLK1 (0.93), PRC1 (0.96), RACGAP1 (0.94), RAD21 (0.93), SGO1 (0.91), SGO2 (0.92), SKA3 (0.89), SPAG5 (0.93), SPC25 (0.91), TIMELESS (0.95), TOP2A (0.97), TPX2 (0.96), TUBA1B (0.88), WDHD1 (0.98), ZWILCH (0.94), ZWINT (0.95).